L-tryptophan degradation X (mammalian, via tryptamine) in Fistulifera solaris
Subsystem of 16bestgem Fistulifera solaris, a genome-scale metabolic model of Fistulifera solaris. It holds 4 reactions and 57 genes.

1. indole acetaldehyde reductase (1.1.1.191-RXN)
   (indol-3-yl)ethanol + NADP+ <=> H+ + NADPH + (indol-3-yl)acetaldehyde  (cytosol)
   Genes: (FisN_37Hh012 and FisN_37Lh012) or (FisN_1Lh209 and FisN_1Hh209) or (FisN_2Lh160 and FisN_2Hh160) or (FisN_1Hh162 and FisN_1Lh162) or (FisN_26Lh121 and FisN_26Hh121) or (FisN_7Hh088 and FisN_7Lh088) or (FisN_17Lh142 and FisN_17Hh142) or (FisN_5Lh037 and FisN_5Hh037) or (FisN_3Hh318 and FisN_3Lh318) or (FisN_28Hh030 and FisN_28Lh030 and FisN_4Lu593) or (FisN_3Hh282 and FisN_3Lh282) or (FisN_9Lh078 and FisN_9Hh078) or (FisN_13Lh104 and FisN_13Hh104) or (FisN_7Lh093 and FisN_4Lh189 and FisN_4Hh189 and FisN_7Hh093) or (FisN_17Hh125 and FisN_17Lh125) or (FisN_22Hu085)

2. Indole-3-acetaldehyde:NAD+ oxidoreductase (RXN-10715)
   (indol-3-yl)acetaldehyde + NAD+ + H2O => (indol-3-yl)acetate + NADH + 2 H+  (cytosol)
   Genes: (FisN_3Lh371 and FisN_3Hh371) or (FisN_20Hh069 and FisN_20Lh069) or (FisN_37Hh012 and FisN_37Lh012) or (FisN_10Hh211 and FisN_10Lh211) or (FisN_9Hh057 and FisN_3Hu590 and FisN_9Lh057) or (FisN_5Hh243 and FisN_5Lh243)

3. L-Tryptophan decarboxy-lyase (AROMATIC-L-AMINO-ACID-DECARBOXYLASE-RXN)
   L-tryptophan + H+ => tryptamine + CO2  (cytosol)
   Genes: FisN_24Hh119 and FisN_24Lh119

4. Tryptamine:oxygen oxidoreductase(deaminating)(flavin-containing) (RXN-1401)
   tryptamine + H2O + dioxygen => ammonium + (indol-3-yl)acetaldehyde + hydrogen peroxide  (cytosol)
   Genes: (FisN_24Lh046 and FisN_24Hh046) or (FisN_24Lh083 and FisN_24Lh046 and FisN_24Hh083 and FisN_24Hh046) or (FisN_12Lh294 and FisN_12Hh294) or (FisN_24Lh083 and FisN_24Hh083) or (FisN_13Lh371 and FisN_2Hh557 and FisN_13Hh371 and FisN_2Lh557)